Propanoate metabolism - Bifidobacterium breve ACS-071-V-Sch8b
KEGG pathway bbv00640
Organism: Bifidobacterium breve ACS-071-V-Sch8b (Prokaryotes > Bacteria > Actinomycetota > Bifidobacterium)
Derived from the reference map by orthology, which does not show that the pathway is active here.
Class: Metabolism > Carbohydrate metabolism

## Reactions
- Propanoyl-CoA => (S)-Methylmalonyl-CoA. ATP + Propanoyl-CoA + HCO3- <=> ADP + Orthophosphate + (S)-Methylmalonyl-CoA (R01859, EC 6.4.1.3). Catalysed by propionyl-CoA carboxylase beta subunit: HMPREF9228_1797; acetyl-CoA/propionyl-CoA/long-chain acyl-CoA carboxylase, biotin carboxylase, biotin carboxyl carrier protein: HMPREF9228_1798.
- Propanoyl phosphate <=> Propanoyl-CoA. Propanoyl-CoA + Orthophosphate <=> Propanoyl phosphate + CoA (R00921, EC 2.3.1.8). Catalysed by phosphate acetyltransferase: pta (HMPREF9228_1083).
- 2-Oxobutanoate <=> Propanoyl-CoA. 2-Oxobutanoate + CoA <=> Propanoyl-CoA + Formate (R06987, EC 2.3.1.54). Catalysed by formate C-acetyltransferase: pflB (HMPREF9228_1065).
- Enzyme N6-(dihydrolipoyl)lysine => Enzyme N6-(lipoyl)lysine. Enzyme N6-(dihydrolipoyl)lysine + NAD+ <=> Enzyme N6-(lipoyl)lysine + NADH + H+ (R07618, EC 1.8.1.4). Catalysed by dihydrolipoyl dehydrogenase: HMPREF9228_1194.
- Propanoate <=> Propanoyl phosphate. ATP + Propanoate <=> ADP + Propanoyl phosphate (R01353, EC 2.7.2.1). Catalysed by acetate kinase: ackA (HMPREF9228_1084).
- Acetyl-CoA => Malonyl-CoA. ATP + Acetyl-CoA + HCO3- <=> ADP + Orthophosphate + Malonyl-CoA (R00742, EC 6.4.1.2). Catalysed by acetyl-CoA/propionyl-CoA/long-chain acyl-CoA carboxylase, biotin carboxylase, biotin carboxyl carrier protein: HMPREF9228_1798.
- Succinate <=> Succinyl-CoA. ATP + Succinate + CoA <=> ADP + Orthophosphate + Succinyl-CoA (R00405, EC 6.2.1.5). Catalysed by succinyl-CoA synthetase alpha subunit: HMPREF9228_0839; succinyl-CoA synthetase beta subunit: sucC (HMPREF9228_0840).
- 2-Hydroxybutanoic acid <=> 2-Oxobutanoate. 2-Hydroxybutanoic acid + NAD+ <=> 2-Oxobutanoate + NADH + H+ (R01000, EC 1.1.1.27). Catalysed by L-lactate dehydrogenase: HMPREF9228_0865, HMPREF9228_0596.
- Propane-1,2-diol <=> (S)-Lactaldehyde. Propane-1,2-diol + NAD+ <=> (S)-Lactaldehyde + NADH + H+ (R02257, EC 1.1.1.77). Catalysed by lactaldehyde reductase: fucO (HMPREF9228_1556).
